Organism: Solanum lycopersicum
Source: MapMan bin assignment (MapMan store resource 539)

Genes assigned to this bin (1):
- LOC101250947 (protein GRAVITROPIC IN THE LIGHT 1)

MapMan bin: External stimuli response > light > red/far red light > phytochrome-mediated agravitropism > regulatory protein (GIL1)
Identifier: 26.1.1.9.1
Parent bin: External stimuli response > light > red/far red light > phytochrome-mediated agravitropism
